Organism: Mycolicibacterium wolinskyi. Proteins placed by automatic annotation (unreviewed entries).

Sub-pathway: prephenate from chorismate
Step 1 of 1: chorismate mutase (EC 5.4.99.5). Genes: AFM11_24170 (A0A132PH94)
  chorismate = prephenate [RHEA:13897]

Pathway: prephenate biosynthesis (metabolic intermediate biosynthesis) in Mycolicibacterium wolinskyi.
